Cell Envelope Biosynthesis in Pacificimonas flava JLT2015
Subsystem of EMBL GEMs Pacificimonas flava JLT2015, a genome-scale metabolic model of Pacificimonas flava JLT2015. It holds 116 reactions and 42 genes.
The model file names no subsystems; reactions are grouped by the subsystem or pathway that their identifiers have in BiGG, VMH, KEGG or MetaCyc, so a group may be only a fragment of its pathway.

- Acetoacetyl-ACP + H+ + NADPH <=> (3R)-3-Hydroxyacyl-[acyl-carrier protein] + NADP+ in the cytosol. 3-oxoacyl-[acyl-carrier-protein] reductase (n-C4:0) (EC 1.1.1.100), encoded by WP_008599633.1 or WP_008600412.1 or WP_008602009.1 or WP_008603986.1.
- (3R)-3-Hydroxyacyl-[acyl-carrier protein] => But-2-enoyl-[acyl-carrier protein] + H2O in the cytosol. 3-hydroxyacyl-[acyl-carrier-protein] dehydratase (n-C4:0) (EC 4.2.1.58), encoded by WP_008599941.1.
- But-2-enoyl-[acyl-carrier protein] + H+ + NADH => Butyryl-ACP (n-C4:0ACP) + NAD+ in the cytosol. Enoyl-[acyl-carrier-protein] reductase (NADH) (n-C4:0) (EC 2.3.1.-), encoded by WP_008600331.1 or WP_008601745.1.
- Butyryl-ACP (n-C4:0ACP) + H+ + Malonyl-[acyl-carrier protein] => 3-Oxohexanoyl-[acyl-carrier protein] + Acyl carrier protein + CO2 in the cytosol. 3-oxoacyl-[acyl-carrier-protein] synthase (n-C6:0) (EC 2.3.1.86), encoded by WP_008600408.1 or WP_038282932.1.
- 3-Oxohexanoyl-[acyl-carrier protein] + H+ + NADPH <=> (R)-3-Hydroxyhexanoyl-[acyl-carrier protein] + NADP+ in the cytosol. 3-oxoacyl-[acyl-carrier-protein] reductase (n-C6:0) (EC 2.3.1.86), encoded by WP_008599633.1 or WP_008600412.1 or WP_008602009.1 or WP_008603986.1.
- (R)-3-Hydroxyhexanoyl-[acyl-carrier protein] => H2O + Trans-Hex-2-enoyl-[acyl-carrier protein] in the cytosol. 3-hydroxyacyl-[acyl-carrier-protein] dehydratase (n-C6:0) (EC 4.2.1.59), encoded by WP_008599941.1.
- H+ + NADH + Trans-Hex-2-enoyl-[acyl-carrier protein] => Hexanoyl-ACP (n-C6:0ACP) + NAD+ in the cytosol. Enoyl-[acyl-carrier-protein] reductase (NADH) (n-C6:0) (EC 2.3.1.-), encoded by WP_008600331.1 or WP_008601745.1.
- H+ + Hexanoyl-ACP (n-C6:0ACP) + Malonyl-[acyl-carrier protein] => 3-Oxooctanoyl-[acyl-carrier protein] + Acyl carrier protein + CO2 in the cytosol. 3-oxoacyl-[acyl-carrier-protein] synthase (n-C8:0) (EC 2.3.1.86), encoded by WP_008600408.1 or WP_038282932.1.
- 3-Oxooctanoyl-[acyl-carrier protein] + H+ + NADPH <=> (R)-3-Hydroxyoctanoyl-[acyl-carrier protein] + NADP+ in the cytosol. 3-oxoacyl-[acyl-carrier-protein] reductase (n-C8:0) (EC 2.3.1.86), encoded by WP_008599633.1 or WP_008600412.1 or WP_008602009.1 or WP_008603986.1.
- (R)-3-Hydroxyoctanoyl-[acyl-carrier protein] => H2O + Trans-Oct-2-enoyl-[acyl-carrier protein] in the cytosol. 3-hydroxyacyl-[acyl-carrier-protein] dehydratase (n-C8:0) (EC 4.2.1.59), encoded by WP_008599941.1.
- H+ + NADH + Trans-Oct-2-enoyl-[acyl-carrier protein] => NAD+ + Octanoyl-ACP (n-C8:0ACP) in the cytosol. Enoyl-[acyl-carrier-protein] reductase (NADH) (n-C8:0) (EC 2.3.1.-), encoded by WP_008600331.1 or WP_008601745.1.
- H+ + Malonyl-[acyl-carrier protein] + Octanoyl-ACP (n-C8:0ACP) => 3-Oxodecanoyl-[acyl-carrier protein] + Acyl carrier protein + CO2 in the cytosol. 3-oxoacyl-[acyl-carrier-protein] synthase (n-C10:0) (EC 2.3.1.86), encoded by WP_008600408.1 or WP_038282932.1.
- 3-Oxodecanoyl-[acyl-carrier protein] + H+ + NADPH <=> (R)-3-Hydroxydecanoyl-[acyl-carrier protein] + NADP+ in the cytosol. 3-oxoacyl-[acyl-carrier-protein] reductase (n-C10:0) (EC 2.3.1.86), encoded by WP_008599633.1 or WP_008600412.1 or WP_008602009.1 or WP_008603986.1.
- (R)-3-Hydroxydecanoyl-[acyl-carrier protein] => H2O + Trans-Dec-2-enoyl-[acyl-carrier protein] in the cytosol. 3-hydroxyacyl-[acyl-carrier-protein] dehydratase (n-C10:0) (EC 4.2.1.59), encoded by WP_008599941.1.
- H+ + NADH + Trans-Dec-2-enoyl-[acyl-carrier protein] => Decanoyl-ACP (n-C10:0ACP) + NAD+ in the cytosol. Enoyl-[acyl-carrier-protein] reductase (NADH) (n-C10:0) (EC 2.3.1.-), encoded by WP_008600331.1 or WP_008601745.1.
- Decanoyl-ACP (n-C10:0ACP) + H+ + Malonyl-[acyl-carrier protein] => 3-Oxododecanoyl-[acyl-carrier protein] + Acyl carrier protein + CO2 in the cytosol. 3-oxoacyl-[acyl-carrier-protein] synthase (n-C12:0) (EC 2.3.1.86), encoded by WP_008600408.1 or WP_038282932.1.
- 3-Oxododecanoyl-[acyl-carrier protein] + H+ + NADPH <=> (R)-3-Hydroxydodecanoyl-[acyl-carrier protein] + NADP+ in the cytosol. 3-oxoacyl-[acyl-carrier-protein] reductase (n-C12:0) (EC 2.3.1.86), encoded by WP_008599633.1 or WP_008600412.1 or WP_008602009.1 or WP_008603986.1.
- (R)-3-Hydroxydodecanoyl-[acyl-carrier protein] => H2O + Trans-Dodec-2-enoyl-[acyl-carrier protein] in the cytosol. 3-hydroxyacyl-[acyl-carrier-protein] dehydratase (n-C12:0) (EC 4.2.1.59), encoded by WP_008599941.1.
- H+ + NADH + Trans-Dodec-2-enoyl-[acyl-carrier protein] => Dodecanoyl-ACP (n-C12:0ACP) + NAD+ in the cytosol. Enoyl-[acyl-carrier-protein] reductase (NADH) (n-C12:0) (EC 2.3.1.-), encoded by WP_008600331.1 or WP_008601745.1.
- Dodecanoyl-ACP (n-C12:0ACP) + H+ + Malonyl-[acyl-carrier protein] => 3-Oxotetradecanoyl-[acyl-carrier protein] + Acyl carrier protein + CO2 in the cytosol. 3-oxoacyl-[acyl-carrier-protein] synthase (n-C14:0) (EC 2.3.1.86), encoded by WP_008600408.1 or WP_038282932.1.
- 3-Oxotetradecanoyl-[acyl-carrier protein] + H+ + NADPH <=> (R)-3-Hydroxytetradecanoyl-[acyl-carrier protein] + NADP+ in the cytosol. 3-oxoacyl-[acyl-carrier-protein] reductase (n-C14:0) (EC 2.3.1.86), encoded by WP_008599633.1 or WP_008600412.1 or WP_008602009.1 or WP_008603986.1.
- (R)-3-Hydroxytetradecanoyl-[acyl-carrier protein] => H2O + Trans-Tetradec-2-enoyl-[acyl-carrier protein] in the cytosol. 3-hydroxyacyl-[acyl-carrier-protein] dehydratase (n-C14:0) (EC 4.2.1.59), encoded by WP_008599941.1.
- H+ + NADH + Trans-Tetradec-2-enoyl-[acyl-carrier protein] => Myristoyl-ACP (n-C14:0ACP) + NAD+ in the cytosol. Enoyl-[acyl-carrier-protein] reductase (NADH) (n-C14:0) (EC 2.3.1.-), encoded by WP_008600331.1 or WP_008601745.1.
- H+ + Malonyl-[acyl-carrier protein] + Myristoyl-ACP (n-C14:0ACP) => 3-Oxohexadecanoyl-[acyl-carrier protein] + Acyl carrier protein + CO2 in the cytosol. 3-oxoacyl-[acyl-carrier-protein] synthase (n-C16:0) (EC 2.3.1.86), encoded by WP_008600408.1 or WP_038282932.1.
- 3-Oxohexadecanoyl-[acyl-carrier protein] + H+ + NADPH <=> R-3-hydroxypalmitoyl-[acyl-carrier protein] + NADP+ in the cytosol. 3-oxoacyl-[acyl-carrier-protein] reductase (n-C16:0) (EC 2.3.1.86), encoded by WP_008599633.1 or WP_008600412.1 or WP_008602009.1 or WP_008603986.1.
- R-3-hydroxypalmitoyl-[acyl-carrier protein] => H2O + Trans-Hexadec-2-enoyl-[acyl-carrier protein] in the cytosol. 3-hydroxyacyl-[acyl-carrier-protein] dehydratase (n-C16:0) (EC 4.2.1.59), encoded by WP_008599941.1.
- H+ + NADH + Trans-Hexadec-2-enoyl-[acyl-carrier protein] => NAD+ + Palmitoyl-ACP (n-C16:0ACP) in the cytosol. Enoyl-[acyl-carrier-protein] reductase (NADH) (n-C16:0) (EC 1.3.1.9), encoded by WP_008600331.1 or WP_008601745.1.
- H+ + Malonyl-[acyl-carrier protein] + Palmitoyl-ACP (n-C16:0ACP) => 3-Oxooctadecanoyl-[acyl-carrier protein] + Acyl carrier protein + CO2 in the cytosol. 3-oxoacyl-[acyl-carrier-protein] synthase (n-C18:0) (EC 2.3.1.41), encoded by WP_008600408.1 or WP_038282932.1.
- 3-Oxooctadecanoyl-[acyl-carrier protein] + H+ + NADPH <=> (R)-3-Hydroxyoctadecanoyl-[acyl-carrier protein] + NADP+ in the cytosol. 3-oxoacyl-[acyl-carrier-protein] reductase (n-C18:0) (EC 1.1.1.100), encoded by WP_008599633.1 or WP_008600412.1 or WP_008602009.1 or WP_008603986.1.
- (R)-3-Hydroxyoctadecanoyl-[acyl-carrier protein] => H2O + Trans-octadec-2-enoyl-[acyl-carrier protein] in the cytosol. 3-hydroxyacyl-[acyl-carrier-protein] dehydratase (n-C18:0) (EC 4.2.1.61), encoded by WP_008599941.1.
- H+ + NADH + Trans-octadec-2-enoyl-[acyl-carrier protein] => NAD+ + Octadecanoyl-ACP (n-C18:0ACP) in the cytosol. Enoyl-[acyl-carrier-protein] reductase (NADH) (n-C18:0) (EC 1.3.1.9), encoded by WP_008600331.1 or WP_008601745.1.
- H+ + NADPH + Trans-octadec-2-enoyl-[acyl-carrier protein] => NADP+ + Octadecanoyl-ACP (n-C18:0ACP) in the cytosol. Enoyl-[acyl-carrier-protein] reductase (NADPH) (n-C18:0) (EC 1.3.1.10), encoded by WP_008601745.1.
- Acyl carrier protein + ATP + Tetradecanoate (n-C14:0) => AMP + Myristoyl-ACP (n-C14:0ACP) + Diphosphate in the cytosol. Acyl-[acyl-carrier-protein] synthetase (n-C14:0) (EC 6.2.1.20), encoded by WP_051051219.1.
- Acyl carrier protein + ATP + Tetradecenoate (n-C14:1) => AMP + Diphosphate + Cis-tetradec-7-enoyl-[acyl-carrier protein] (n-C14:1) in the cytosol. Acyl-[acyl-carrier-protein] synthetase  (n-C14:1) (EC 6.2.1.20), encoded by WP_051051219.1.
- H+ + Malonyl-[acyl-carrier protein] + Cis-tetradec-7-enoyl-[acyl-carrier protein] (n-C14:1) => 3-oxo-cis-palm-9-eoyl-[acyl-carrier protein] + Acyl carrier protein + CO2 in the cytosol. 3-oxoacyl-[acyl-carrier-protein] synthase (n-C16:1) (EC 2.3.1.41), encoded by WP_008600408.1 or WP_038282932.1.
- 3-oxo-cis-palm-9-eoyl-[acyl-carrier protein] + H+ + NADPH => (R)-3-hydroxy-cis-palm-9-eoyl-[acyl-carrier protein] + NADP+ in the cytosol. 3-oxoacyl-[acyl-carrier-protein] reductase (n-C16:1) (EC 1.1.1.100), encoded by WP_008599633.1 or WP_008600412.1 or WP_008602009.1 or WP_008603986.1.
- (R)-3-hydroxy-cis-palm-9-eoyl-[acyl-carrier protein] => H2O + Trans-3-cis-9-palmitoleoyl-[acyl-carrier protein] in the cytosol. 3-hydroxyacyl-[acyl-carrier-protein] dehydratase (n-C16:1) (EC 4.2.1.61), encoded by WP_008599941.1.
- H+ + NADH + Trans-3-cis-9-palmitoleoyl-[acyl-carrier protein] => Cis-hexadec-9-enoyl-[acyl-carrier protein] (n-C16:1) + NAD+ in the cytosol. Enoyl-[acyl-carrier-protein] reductase (NADH) (n-C16:1) (EC 1.3.1.9), encoded by WP_008600331.1 or WP_008601745.1.
- H+ + Cis-hexadec-9-enoyl-[acyl-carrier protein] (n-C16:1) + Malonyl-[acyl-carrier protein] => 3-oxo-cis-vacc-11-enoyl-[acyl-carrier protein] + Acyl carrier protein + CO2 in the cytosol. 3-oxoacyl-[acyl-carrier-protein] synthase (n-C18:1) (EC 2.3.1.179), encoded by WP_008600408.1 or WP_038282932.1.
- 3-oxo-cis-vacc-11-enoyl-[acyl-carrier protein] + H+ + NADPH => (R)-3-hydroxy-cis-vacc-11-enoyl-[acyl-carrier protein] + NADP+ in the cytosol. 3-oxoacyl-[acyl-carrier-protein] reductase (n-C18:1) (EC 1.1.1.100), encoded by WP_008599633.1 or WP_008600412.1 or WP_008602009.1 or WP_008603986.1.
- (R)-3-hydroxy-cis-vacc-11-enoyl-[acyl-carrier protein] => H2O + Trans-3-cis-11-vacceoyl-[acyl-carrier protein] in the cytosol. 3-hydroxyacyl-[acyl-carrier-protein] dehydratase (n-C18:1) (EC 4.2.1.61), encoded by WP_008599941.1.
- H+ + NADH + Trans-3-cis-11-vacceoyl-[acyl-carrier protein] => NAD+ + Cis-octadec-11-enoyl-[acyl-carrier protein] (n-C18:1) in the cytosol. Enoyl-[acyl-carrier-protein] reductase (NADH) (n-C18:1) (EC 1.3.1.9), encoded by WP_008600331.1 or WP_008601745.1.
- H+ + NADPH + Trans-3-cis-11-vacceoyl-[acyl-carrier protein] => NADP+ + Cis-octadec-11-enoyl-[acyl-carrier protein] (n-C18:1) in the cytosol. Enoyl-[acyl-carrier-protein] reductase (NADPH) (n-C18:1) (EC 1.3.1.10), encoded by WP_008601745.1.
- Acyl carrier protein + ATP + Hexadecanoate (n-C16:0) => AMP + Palmitoyl-ACP (n-C16:0ACP) + Diphosphate in the cytosol. Acyl-[acyl-carrier-protein] synthetase  (n-C16:0) (EC 6.2.1.20), encoded by WP_051051219.1.
- Acyl carrier protein + ATP + Hexadecenoate (n-C16:1) => AMP + Cis-hexadec-9-enoyl-[acyl-carrier protein] (n-C16:1) + Diphosphate in the cytosol. Acyl-[acyl-carrier-protein] synthetase  (n-C16:1), encoded by WP_051051219.1.
- Acyl carrier protein + ATP + Octadecenoate (n-C18:1) => AMP + Cis-octadec-11-enoyl-[acyl-carrier protein] (n-C18:1) + Diphosphate in the cytosol. Acyl-[acyl-carrier-protein] synthetase  (n-C18:1), encoded by WP_051051219.1.
- Acyl carrier protein + ATP + Octadecanoate (n-C18:0) => AMP + Octadecanoyl-ACP (n-C18:0ACP) + Diphosphate in the cytosol. Acyl-[acyl-carrier-protein] synthetase  (n-C18:0) (EC 6.2.1.20), encoded by WP_051051219.1.
- Acyl carrier protein + ATP + Dodecanoate (n-C12:0) => AMP + Dodecanoyl-ACP (n-C12:0ACP) + Diphosphate in the cytosol. Acyl-[acyl-carrier-protein] synthetase  (n-C12:0) (EC 6.2.1.), encoded by WP_051051219.1.
- Acyl carrier protein + ATP + Decanoate (n-C10:0) => AMP + Decanoyl-ACP (n-C10:0ACP) + Diphosphate in the cytosol. Acyl-[acyl-carrier-protein] synthetase  (n-C10:0) (EC 6.2.1.20), encoded by WP_051051219.1.
- Acyl carrier protein + ATP + Octanoate (n-C8:0) => AMP + Octanoyl-ACP (n-C8:0ACP) + Diphosphate in the cytosol. Acyl-[acyl-carrier-protein] synthetase  (n-C8:0) (EC 6.2.1.), encoded by WP_051051219.1.
- H+ + NADPH + Trans-3-cis-9-palmitoleoyl-[acyl-carrier protein] => Cis-hexadec-9-enoyl-[acyl-carrier protein] (n-C16:1) + NADP+ in the cytosol. Enoyl-[acyl-carrier-protein] reductase (NADPH) (n-C16:1) (EC 1.3.1.10), encoded by WP_008601745.1.
- H+ + NADPH + Trans-Hexadec-2-enoyl-[acyl-carrier protein] => NADP+ + Palmitoyl-ACP (n-C16:0ACP) in the cytosol. Enoyl-[acyl-carrier-protein] reductase (NADPH) (n-C16:0) (EC 1.3.1.10), encoded by WP_008601745.1.
- H+ + NADPH + Trans-Tetradec-2-enoyl-[acyl-carrier protein] => Myristoyl-ACP (n-C14:0ACP) + NADP+ in the cytosol. Enoyl-[acyl-carrier-protein] reductase (NADPH) (n-C14:0) (EC 2.3.1.86), encoded by WP_008601745.1.
- H+ + NADPH + Trans-Dodec-2-enoyl-[acyl-carrier protein] => Dodecanoyl-ACP (n-C12:0ACP) + NADP+ in the cytosol. Enoyl-[acyl-carrier-protein] reductase (NADPH) (n-C12:0) (EC 2.3.1.86), encoded by WP_008601745.1.
- H+ + NADPH + Trans-Dec-2-enoyl-[acyl-carrier protein] => Decanoyl-ACP (n-C10:0ACP) + NADP+ in the cytosol. Enoyl-[acyl-carrier-protein] reductase (NADPH) (n-C10:0) (EC 2.3.1.86), encoded by WP_008601745.1.
- Trans-Dec-2-enoyl-[acyl-carrier protein] <=> Cis-dec-3-enoyl-[acyl-carrier protein] (n-C10:1) in the cytosol. Trans-2-decenoyl-ACP isomerase, encoded by WP_008599941.1.
- Cis-dec-3-enoyl-[acyl-carrier protein] (n-C10:1) + H+ + Malonyl-[acyl-carrier protein] => 3-oxo-cis-dodec-5-enoyl-[acyl-carrier protein] + Acyl carrier protein + CO2 in the cytosol. 3-oxoacyl-[acyl-carrier-protein] synthase (n-C12:1) (EC 2.3.1.41), encoded by WP_008600408.1 or WP_038282932.1.
- 3-oxo-cis-dodec-5-enoyl-[acyl-carrier protein] + H+ + NADPH => (R)-3-hydroxy-cis-dodec-5-enoyl-[acyl-carrier protein] + NADP+ in the cytosol. 3-oxoacyl-[acyl-carrier-protein] reductase (n-C12:1) (EC 1.1.1.100), encoded by WP_008599633.1 or WP_008600412.1 or WP_008602009.1 or WP_008603986.1.
- (R)-3-hydroxy-cis-dodec-5-enoyl-[acyl-carrier protein] => H2O + Trans-3-cis-5-dodecenoyl-[acyl-carrier protein] in the cytosol. 3-hydroxyacyl-[acyl-carrier-protein] dehydratase (n-C12:1) (EC 4.2.1.61), encoded by WP_008599941.1.
- H+ + NADH + Trans-3-cis-5-dodecenoyl-[acyl-carrier protein] => Cis-dodec-5-enoyl-[acyl-carrier protein] (n-C12:1) + NAD+ in the cytosol. Enoyl-[acyl-carrier-protein] reductase (NADH) (n-C12:1) (EC 1.3.1.9), encoded by WP_008600331.1 or WP_008601745.1.
- Cis-dodec-5-enoyl-[acyl-carrier protein] (n-C12:1) + H+ + Malonyl-[acyl-carrier protein] => 3-oxo-cis-myristol-7-eoyl-[acyl-carrier protein] + Acyl carrier protein + CO2 in the cytosol. 3-oxoacyl-[acyl-carrier-protein] synthase (n-C14:1) (EC 2.3.1.41), encoded by WP_008600408.1 or WP_038282932.1.
- 3-oxo-cis-myristol-7-eoyl-[acyl-carrier protein] + H+ + NADPH => (R)-3-hydroxy-cis-myristol-7-eoyl-[acyl-carrier protein] + NADP+ in the cytosol. 3-oxoacyl-[acyl-carrier-protein] reductase (n-C14:1) (EC 1.1.1.100), encoded by WP_008599633.1 or WP_008600412.1 or WP_008602009.1 or WP_008603986.1.
- (R)-3-hydroxy-cis-myristol-7-eoyl-[acyl-carrier protein] => H2O + Trans-3-cis-7-myristoleoyl-[acyl-carrier protein] in the cytosol. 3-hydroxyacyl-[acyl-carrier-protein] dehydratase (n-C14:1) (EC 4.2.1.61), encoded by WP_008599941.1.
- H+ + NADH + Trans-3-cis-7-myristoleoyl-[acyl-carrier protein] => NAD+ + Cis-tetradec-7-enoyl-[acyl-carrier protein] (n-C14:1) in the cytosol. Enoyl-[acyl-carrier-protein] reductase (NADH) (n-C14:1) (EC 1.3.1.9), encoded by WP_008600331.1 or WP_008601745.1.
- H+ + NADPH + Trans-3-cis-7-myristoleoyl-[acyl-carrier protein] => NADP+ + Cis-tetradec-7-enoyl-[acyl-carrier protein] (n-C14:1) in the cytosol. Enoyl-[acyl-carrier-protein] reductase (NADPH) (n-C14:1) (EC 1.3.1.10), encoded by WP_008601745.1.
- H+ + NADPH + Trans-3-cis-5-dodecenoyl-[acyl-carrier protein] => Cis-dodec-5-enoyl-[acyl-carrier protein] (n-C12:1) + NADP+ in the cytosol. Enoyl-[acyl-carrier-protein] reductase (NADPH) (n-C12:1) (EC 1.3.1.10), encoded by WP_008601745.1.
- H+ + NADPH + Trans-Oct-2-enoyl-[acyl-carrier protein] => NADP+ + Octanoyl-ACP (n-C8:0ACP) in the cytosol. Enoyl-[acyl-carrier-protein] reductase (NADPH) (n-C8:0) (EC 2.3.1.86), encoded by WP_008601745.1.
- H+ + NADPH + Trans-Hex-2-enoyl-[acyl-carrier protein] => Hexanoyl-ACP (n-C6:0ACP) + NADP+ in the cytosol. Enoyl-[acyl-carrier-protein] reductase (NADPH) (n-C6:0) (EC 2.3.1.86), encoded by WP_008601745.1.
- But-2-enoyl-[acyl-carrier protein] + H+ + NADPH => Butyryl-ACP (n-C4:0ACP) + NADP+ in the cytosol. Enoyl-[acyl-carrier-protein] reductase (NADPH) (n-C4:0) (EC 2.3.1.86), encoded by WP_008601745.1.
- 2 D-Alanine + ATP <=> ADP + D-Alanyl-D-alanine + H+ + Phosphate in the cytosol. D-alanine-D-alanine ligase (reversible) (EC 6.3.2.4), encoded by WP_008603247.1.
- D-Alanyl-D-alanine + ATP + UDP-N-acetylmuramoyl-L-alanyl-D-gamma-glutamyl-meso-2,6-diaminopimelate => ADP + H+ + Phosphate + UDP-N-acetylmuramoyl-L-alanyl-D-glutamyl-meso-2,6-diaminopimeloyl-D-alanyl-D-alanine in the cytosol. UDP-N-acetylmuramoyl-L-alanyl-D-glutamyl-meso-2,6-diaminopimeloyl-D-alanyl-D-alanine synthetase (EC 6.3.2.10), encoded by WP_008603267.1.
- Undecaprenyl phosphate + UDP-N-acetylmuramoyl-L-alanyl-D-glutamyl-meso-2,6-diaminopimeloyl-D-alanyl-D-alanine => Undecaprenyl-diphospho-N-acetylmuramoyl-L-alanyl-D-glutamyl-meso-2,6-diaminopimeloyl-D-alanyl-D-alanine + UMP in the cytosol. Phospho-N-acetylmuramoyl-pentapeptide-transferase (meso-2,6-diaminopimelate) (EC 2.7.8.13), encoded by WP_008603266.1.
- UDP-N-acetyl-D-glucosamine + Undecaprenyl-diphospho-N-acetylmuramoyl-L-alanyl-D-glutamyl-meso-2,6-diaminopimeloyl-D-alanyl-D-alanine => H+ + Undecaprenyl-diphospho-N-acetylmuramoyl-(N-acetylglucosamine)-L-ala-D-glu-meso-2,6-diaminopimeloyl-D-ala-D-ala + UDP in the cytosol. UDP-N-acetylglucosamine-N-acetylmuramyl-(pentapeptide)pyrophosphoryl-undecaprenol N-acetylglucosamine transferase (EC 2.4.1.227), encoded by WP_008603250.1.
- Ethanolamine => Acetaldehyde + Ammonium in the cytosol. Ethanolamine ammonia-lyase (EC 4.3.1.7), no gene assigned.
- ATP [cytosol] + CoA [cytosol] + Decanoate (n-C10:0) [periplasm] + H+ [periplasm] => AMP [cytosol] + Decanoyl-CoA (n-C10:0CoA) [cytosol] + H+ [cytosol] + Diphosphate [cytosol]. Fatty-acid-CoA ligase (decanoate transport via vectoral Co-A coupling), encoded by WP_008599527.1 or WP_008599933.1 or WP_008602369.1 or WP_008602454.1 or WP_051051405.1.
- Decanoyl-CoA (n-C10:0CoA) + H2O => CoA + Decanoate (n-C10:0) + H+ in the cytosol. Fatty-acid-CoA thioesterase (decanoate) (EC 3.1.2.2), encoded by WP_008603850.1.
- ATP [cytosol] + CoA [cytosol] + Dodecanoate (n-C12:0) [periplasm] + H+ [periplasm] => AMP [cytosol] + Dodecanoyl-CoA (n-C12:0CoA) [cytosol] + H+ [cytosol] + Diphosphate [cytosol]. Fatty-acid-CoA ligase (dodecanoate transport via vectoral Co-A coupling), encoded by WP_008599527.1 or WP_008599933.1 or WP_008602369.1 or WP_008602454.1 or WP_051051405.1.
- Dodecanoyl-CoA (n-C12:0CoA) + H2O => CoA + Dodecanoate (n-C12:0) + H+ in the cytosol. Fatty-acid-CoA thioesterase (dodecanoate) (EC 3.1.2.2), encoded by WP_008603850.1.
- ATP [cytosol] + CoA [cytosol] + H+ [periplasm] + Tetradecanoate (n-C14:0) [periplasm] => AMP [cytosol] + H+ [cytosol] + Diphosphate [cytosol] + Tetradecanoyl-CoA (n-C14:0CoA) [cytosol]. Fatty-acid-CoA ligase (tetradecanoate transport via vectoral Co-A coupling), encoded by WP_008599527.1 or WP_008599933.1 or WP_008602369.1 or WP_008602454.1 or WP_051051405.1.
- H2O + Tetradecanoyl-CoA (n-C14:0CoA) => CoA + H+ + Tetradecanoate (n-C14:0) in the cytosol. Fatty-acid-CoA thioesterase (tetradecanoate) (EC 3.1.2.2), encoded by WP_008603850.1 or WP_051051333.1.
- ATP [cytosol] + CoA [cytosol] + H+ [periplasm] + Tetradecenoate (n-C14:1) [periplasm] => AMP [cytosol] + H+ [cytosol] + Diphosphate [cytosol] + Tetradecenoyl-CoA (n-C14:1CoA) [cytosol]. Fatty-acid-CoA ligase (tetradecenoate transport via vectoral Co-A coupling), encoded by WP_008599527.1 or WP_008599933.1 or WP_008602369.1 or WP_008602454.1 or WP_051051405.1.
- H2O + Tetradecenoyl-CoA (n-C14:1CoA) => CoA + H+ + Tetradecenoate (n-C14:1) in the cytosol. Fatty-acid-CoA thioesterase (tetradecenoate), encoded by WP_008603850.1.
- ATP [cytosol] + CoA [cytosol] + H+ [periplasm] + Hexadecanoate (n-C16:0) [periplasm] => AMP [cytosol] + H+ [cytosol] + Palmitoyl-CoA (n-C16:0CoA) [cytosol] + Diphosphate [cytosol]. Fatty-acid-CoA ligase (hexadecanoate transport via vectoral Co-A coupling), encoded by WP_008599527.1 or WP_008599933.1 or WP_008602369.1 or WP_008602454.1 or WP_051051405.1.
- H2O + Palmitoyl-CoA (n-C16:0CoA) => CoA + H+ + Hexadecanoate (n-C16:0) in the cytosol. Fatty-acid-CoA thioesterase (hexadecanoate) (EC 3.1.2.22), encoded by WP_008603850.1 or WP_051051333.1.
- ATP [cytosol] + CoA [cytosol] + H+ [periplasm] + Hexadecenoate (n-C16:1) [periplasm] => AMP [cytosol] + H+ [cytosol] + Hexadecenoyl-CoA (n-C16:1CoA) [cytosol] + Diphosphate [cytosol]. Fatty-acid-CoA ligase (hexadecenoate transport via vectoral Co-A coupling), encoded by WP_008599527.1 or WP_008599933.1 or WP_008602369.1 or WP_008602454.1 or WP_051051405.1.
- H2O + Hexadecenoyl-CoA (n-C16:1CoA) => CoA + H+ + Hexadecenoate (n-C16:1) in the cytosol. Fatty-acid-CoA thioesterase (hexadecenoate), encoded by WP_008603850.1 or WP_051051333.1.
- ATP [cytosol] + CoA [cytosol] + H+ [periplasm] + Octadecanoate (n-C18:0) [periplasm] => AMP [cytosol] + H+ [cytosol] + Diphosphate [cytosol] + Stearoyl-CoA (n-C18:0CoA) [cytosol]. Fatty-acid-CoA ligase (octadecanoate transport via vectoral Co-A coupling), encoded by WP_008599527.1 or WP_008599933.1 or WP_008602369.1 or WP_008602454.1 or WP_051051405.1.
- H2O + Stearoyl-CoA (n-C18:0CoA) => CoA + H+ + Octadecanoate (n-C18:0) in the cytosol. Fatty-acid-CoA thioesterase (octadecanoate) (EC 3.1.2.2), encoded by WP_008603850.1.
- ATP [cytosol] + CoA [cytosol] + H+ [periplasm] + Octadecenoate (n-C18:1) [periplasm] => AMP [cytosol] + H+ [cytosol] + Octadecenoyl-CoA (n-C18:1CoA) [cytosol] + Diphosphate [cytosol]. Fatty-acid-CoA ligase (octadecenoate transport via vectoral Co-A coupling), encoded by WP_008599527.1 or WP_008599933.1 or WP_008602369.1 or WP_008602454.1 or WP_051051405.1.
- H2O + Octadecenoyl-CoA (n-C18:1CoA) => CoA + H+ + Octadecenoate (n-C18:1) in the cytosol. Fatty-acid-CoA thioesterase (octadecenoate), encoded by WP_008603850.1.
- ATP [cytosol] + CoA [cytosol] + H+ [periplasm] + Hexanoate (n-C6:0) [periplasm] => AMP [cytosol] + H+ [cytosol] + Hexanoyl-CoA (n-C6:0CoA) [cytosol] + Diphosphate [cytosol]. Fatty-acid-CoA ligase (hexanoate transport via vectoral Co-A coupling), encoded by WP_008599527.1 or WP_008599933.1 or WP_008602369.1 or WP_008602454.1 or WP_051051405.1.
- H2O + Hexanoyl-CoA (n-C6:0CoA) => CoA + H+ + Hexanoate (n-C6:0) in the cytosol. Fatty-acid-CoA thioesterase (hexanoate), encoded by WP_008603850.1.
- ATP [cytosol] + CoA [cytosol] + H+ [periplasm] + Octanoate (n-C8:0) [periplasm] => AMP [cytosol] + H+ [cytosol] + Octanoyl-CoA (n-C8:0CoA) [cytosol] + Diphosphate [cytosol]. Fatty-acid-CoA ligase (octanoate transport via vectoral Co-A coupling), encoded by WP_008599527.1 or WP_008599933.1 or WP_008602369.1 or WP_008602454.1 or WP_051051405.1.
- H2O + Octanoyl-CoA (n-C8:0CoA) => CoA + H+ + Octanoate (n-C8:0) in the cytosol. Fatty-acid-CoA thioesterase (octanoate), encoded by WP_008603850.1.
- Acetyl-CoA + D-Glucosamine 1-phosphate => N-Acetyl-D-glucosamine 1-phosphate + CoA + H+ in the cytosol. Glucosamine-1-phosphate N-acetyltransferase (EC 2.3.1.157), encoded by WP_008599538.1 or WP_008603759.1 or WP_078056271.1.
- N-Acetyl-D-glucosamine 1-phosphate + H+ + UTP => Diphosphate + UDP-N-acetyl-D-glucosamine in the cytosol. UDP-N-acetylglucosamine diphosphorylase (EC 2.7.7.23), encoded by WP_008599538.1 or WP_008603759.1 or WP_078056271.1.
- Phosphoenolpyruvate + UDP-N-acetyl-D-glucosamine => Phosphate + UDP-N-acetyl-3-O-(1-carboxyvinyl)-D-glucosamine in the cytosol. UDP-N-acetylglucosamine 1-carboxyvinyltransferase (EC 2.5.1.7), encoded by WP_008600591.1.
- H+ + NADPH + UDP-N-acetyl-3-O-(1-carboxyvinyl)-D-glucosamine => NADP+ + UDP-N-acetylmuramate in the cytosol. UDP-N-acetylenolpyruvoylglucosamine reductase (EC 1.3.1.98), encoded by WP_008603248.1.
- L-Alanine + ATP + UDP-N-acetylmuramate => ADP + H+ + Phosphate + UDP-N-acetylmuramoyl-L-alanine in the cytosol. UDP-N-acetylmuramoyl-L-alanine synthetase (EC 6.3.2.8), encoded by WP_008603249.1.
- ATP + D-Glutamate + UDP-N-acetylmuramoyl-L-alanine => ADP + H+ + Phosphate + UDP-N-acetylmuramoyl-L-alanyl-D-glutamate in the cytosol. UDP-N-acetylmuramoyl-L-alanyl-D-glutamate synthetase (EC 6.3.2.9), encoded by WP_008603265.1.
- Meso-2,6-Diaminoheptanedioate + ATP + UDP-N-acetylmuramoyl-L-alanyl-D-glutamate => ADP + H+ + Phosphate + UDP-N-acetylmuramoyl-L-alanyl-D-gamma-glutamyl-meso-2,6-diaminopimelate in the cytosol. UDP-N-acetylmuramoyl-L-alanyl-D-glutamyl-meso-2,6-diaminopimelate synthetase (EC 6.3.2.13), encoded by WP_008603268.1.
- D-Glucose 1-phosphate + H+ + UTP => Diphosphate + UDPglucose in the cytosol. UTP-glucose-1-phosphate uridylyltransferase (irreversible) (EC 2.7.7.9), encoded by WP_008600144.1.
- H2O + 2 NAD+ + UDPglucose => 3 H+ + 2 NADH + UDP-D-glucuronate in the cytosol. UDPglucose 6-dehydrogenase (EC 1.1.1.22), encoded by WP_008600037.1.
- D-Fructose 6-phosphate + L-Glutamine => D-Glucosamine 6-phosphate + L-Glutamate in the cytosol. Glutamine-fructose-6-phosphate transaminase (EC 2.6.1.16), encoded by WP_008599537.1 or WP_008603881.1.
- D-Glucosamine 1-phosphate <=> D-Glucosamine 6-phosphate in the cytosol. Phosphoglucosamine mutase (EC 5.4.2.10), encoded by WP_008600646.1.
- D-Glutamate <=> L-Glutamate in the cytosol. Glutamate racemase (EC 5.1.1.3), encoded by WP_008603354.1.
- H2O + Two disacharide linked murein units, pentapeptide crosslinked tetrapeptide (A2pm->D-ala) (middle of chain) => D-Alanine + Two disacharide linked murein units, tetrapeptide corsslinked tetrapeptide (A2pm->D-ala) (middle of chain) in the extracellular space. Murein D,D-carboxypeptidase (murein5px4p) (periplasm) (EC 3.4.16.4), encoded by WP_008602542.1.
- H2O + Three disacharide linked murein units (pentapeptide crosslinked tetrapeptide (A2pm->D-ala) tetrapeptide corsslinked tetrapeptide (A2pm->D-ala)) (middle of chain) => D-Alanine + Three disacharide linked murein units (tetrapeptide crosslinked tetrapeptide (A2pm->D-ala) & tetrapeptide corsslinked tetrapeptide (A2pm->D-ala)) (middle of chain) in the extracellular space. Murein D,D-carboxypeptidase (murein5px4px4p) (periplasm) (EC 3.4.16.4), encoded by WP_008602542.1.
- H2O + Two linked disacharide pentapeptide murein units (uncrosslinked, middle of chain) => D-Alanine + Two linked disacharide pentapeptide and tetrapeptide murein units (uncrosslinked, middle of chain) in the extracellular space. Murein D,D-carboxypeptidase (murein5p5p) (periplasm) (EC 3.4.16.4), encoded by WP_008602542.1.
- H2O + Two linked disacharide pentapeptide and tetrapeptide murein units (uncrosslinked, middle of chain) => D-Alanine + Two linked disacharide tetrapeptide murein units (uncrosslinked, middle of chain) in the extracellular space. Murein D,D-carboxypeptidase (murein5p4p) (periplasm) (EC 3.4.16.4), encoded by WP_008602542.1.
- H2O + Two linked disacharide pentapeptide and tripeptide murein units (uncrosslinked, middle of chain) => D-Alanine + Two linked disacharide tetrapeptide and tripeptide murein units (uncrosslinked, middle of chain) in the extracellular space. Murein D,D-carboxypeptidase (murein5p3p) (periplasm) (EC 3.4.16.4), encoded by WP_008602542.1.
- H2O + 1D-myo-Inositol 1-phosphate => Myo-Inositol + Phosphate in the cytosol. Myo-inositol 1-phosphatase (EC 3.1.3.25), encoded by WP_008601122.1 or WP_008602768.1 or WP_008603085.1 or WP_038280976.1.
- H2O + Undecaprenyl diphosphate => H+ + Phosphate + Undecaprenyl phosphate in the cytosol. Undecaprenyl-diphosphatase, encoded by WP_008603710.1.
- H2O + Undecaprenyl diphosphate => H+ + Phosphate + Undecaprenyl phosphate in the extracellular space. Undecaprenyl-diphosphatase (periplasm), encoded by WP_008603710.1.
- GDP-D-mannose + H2O => GMP + 2 H+ + D-Mannose 1-phosphate in the cytosol. GDP-mannose phyrophosphatase (EC 3.6.1.21), no gene assigned.
- GDP + H+ + D-Mannose 1-phosphate => GDP-D-mannose + Phosphate in the cytosol. Mannose-1-phosphate guanylyltransferase (GDP) (EC 2.7.7.22), encoded by WP_038281092.1.